LSS: predicted functional interactions
Reactome functional interaction network. Organism: Homo sapiens.

LSS has a predicted functional interaction (classifier score) with HMGCS1 (0.90), NSDHL (0.88).